Organism: Panthera leo. Proteins placed by automatic annotation (unreviewed entries).

Sub-pathway: dopamine from L-tyrosine
Step 1 of 2: tyrosine 3-monooxygenase (EC 1.14.16.2). Genes: TH (A0A8C9D863)
  (6R)-L-erythro-5,6,7,8-tetrahydrobiopterin + L-tyrosine + O2 = (4aS,6R)-4a-hydroxy-L-erythro-5,6,7,8-tetrahydrobiopterin + L-dopa [RHEA:18201]

Pathway: dopamine biosynthesis (catecholamine biosynthesis) in Panthera leo.
